Dimethylallyl diphosphate biosynthesis in Chitinophaga barathri

Class: Isoprenoid biosynthesis. Proteins placed by automatic annotation (unreviewed entries).

Other members. Genes: EG028_14450 (A0A3N4MYK2)
